# RNA processing > organelle machinery > pre-mRNA splicing

Organism: Acer truncatum
Source: MapMan bin assignment (PLAZA 5.0)

RNA processing > organelle machinery > pre-mRNA splicing > plastidial RNA splicing (24):
- Atru.chr12.1497
- Atru.chr5.2823
- Atru.chr5.2826
- Atru.chr3.194
- Atru.chr5.2881
- Atru.chr11.1966
- Atru.chr3.165
- Atru.BG.82.p
- Atru.chr1.3797
- Atru.chr5.1331
- Atru.chr11.1926
- Atru.chr9.789
- Atru.chr7.958
- Atru.chr5.645
- Atru.chr13.953
- Atru.chr4.2234
- Atru.chr1.670
- Atru.chr6.757
- Atru.chr1.675
- Atru.chr3.4027
- Atru.chr5.2887
- Atru.chr1.1661
- Atru.chr7.1426
- Atru.chr1.1645

RNA processing > organelle machinery > pre-mRNA splicing > mitochondrial RNA splicing (22):
- Atru.BG.149.p
- Atru.BG.161.p
- Atru.chr1.1276
- Atru.chr1.2354
- Atru.chr1.3269
- Atru.chr10.1237
- Atru.chr12.824
- Atru.chr13.1879
- Atru.chr13.2096
- Atru.chr2.3372
- Atru.chr3.2072
- Atru.chr4.881
- Atru.chr4.952
- Atru.chr5.374
- Atru.chr5.770
- Atru.chr6.1790
- Atru.chr6.2421
- Atru.chr6.2840
- Atru.chr7.559
- Atru.chr8.1024
- Atru.chr8.1034
- Atru.chr9.2397

Identifier: 16.11.4
Parent bin: RNA processing > organelle machinery
Child terms with annotated genes: RNA processing > organelle machinery > pre-mRNA splicing > plastidial RNA splicing (24); RNA processing > organelle machinery > pre-mRNA splicing > mitochondrial RNA splicing (22)
